One subsystem of Path2Models BMID000000140930, a genome-scale metabolic model of Volvox carteri f. nagariensis: 13 reactions and 8 genes.
The model assigns no subsystems; reactions are grouped by the KEGG pathway of their KEGG reaction, so a group may be only a fragment of its pathway. Arrows are two-way because the pipeline did not curate directions.

1. (S)-3-Hydroxybutanoyl-CoA hydro-lyase, EC 4.2.1.-, 4.2.1.116, 4.2.1.17, 4.2.1.55
   H2O + crotonoyl-CoA(4-) <-> (S)-3-hydroxybutanoyl-CoA(4-)  (intracellular)
   Genes: VOLCADRAFT_74021

2. (S)-3-Hydroxybutanoyl-CoA:NAD+ oxidoreductase, EC 1.1.1.157, 1.1.1.211, 1.1.1.35
   H(+) + NADH(2-) + acetoacetyl-CoA(4-) <-> (S)-3-hydroxybutanoyl-CoA(4-) + NAD(+)  (intracellular)
   Genes: VOLCADRAFT_74021

3. 2-oxoadipate dehydrogenase complex, EC 1.2.1.52, 1.2.4.2, 1.8.1.4, 2.3.1.61
   CoA + 2-oxoadipate(2-) + NAD(+) <-> NADH(2-) + CO(2) + glutaryl-CoA(5-)  (intracellular)
   Genes: ogd1 [VOLCADRAFT_74810]

4. Indole-3-acetaldehyde:NAD+ oxidoreductase, EC 1.2.1.3
   H2O + indole-3-acetaldehyde + NAD(+) <-> 2 H(+) + NADH(2-) + indole-3-acetate  (intracellular)
   Genes: VOLCADRAFT_73567

5. 5-Hydroxyindoleacetaldehyde:NAD+ oxidoreductase, EC 1.2.1.3
   2 H(+) + NADH(2-) + (5-hydroxyindol-3-yl)acetate <-> (5-hydroxyindol-3-yl)acetaldehyde + H2O + NAD(+)  (intracellular)
   Genes: VOLCADRAFT_73567

6. 5-Hydroxytryptamine:oxygen oxidoreductase(deaminating)(flavin-containing), EC 1.4.3.21, 1.4.3.22, 1.4.3.4
   H(+) + H2O + serotonin + dioxygen <-> H(+) + (5-hydroxyindol-3-yl)acetaldehyde + NH4(+) + hydrogen peroxide  (intracellular)
   Genes: VOLCADRAFT_60905

7. 5-hydroxyindoleacetaldehyde:oxygen oxidoreductase, EC 1.2.3.1
   H(+) + (5-hydroxyindol-3-yl)acetate + hydrogen peroxide <-> (5-hydroxyindol-3-yl)acetaldehyde + H2O + dioxygen  (intracellular)
   Genes: VOLCADRAFT_73567

8. R02670, EC 1.11.1.21, 1.11.1.6
   2 H(+) + 2 hydrogen peroxide + 2 superoxide + Cinnavalininate <-> 2 3-hydroxyanthranilate + 4 dioxygen  (intracellular)
   Genes: cat1 [VOLCADRAFT_74635]

9. 5-Hydroxykynurenamine:oxygen oxidoreductase(deaminating)(flavin-containing), EC 1.4.3.4
   H2O + 5-hydroxykynurenamine + dioxygen <-> NH4(+) + H2O + hydrogen peroxide + quinoline-4,6-diol  (intracellular)
   Genes: VOLCADRAFT_60905

10. 3-Hydroxykynurenamine:oxygen oxidoreductase(deaminating)(flavin-containing), EC 1.4.3.4
   dioxygen + 3-Hydroxykynurenamine <-> NH4(+) + hydrogen peroxide + quinoline-4,8-diol  (intracellular)
   Genes: VOLCADRAFT_60905

11. Tryptamine:oxygen oxidoreductase(deaminating), EC 1.4.3.21, 1.4.3.22, 1.4.3.4
   H(+) + H2O + dioxygen + tryptaminium <-> H(+) + NH4(+) + hydrogen peroxide + indole-3-acetaldehyde  (intracellular)
   Genes: VOLCADRAFT_60905

12. L-Kynurenine,NADPH:oxygen oxidoreductase (3-hydroxylating), EC 1.14.13.9
   H2O + NADP(+) + 3-hydroxy-L-kynurenine zwitterion <-> H(+) + L-kynurenine zwitterion + dioxygen + NADPH  (intracellular)
   Genes: VOLCADRAFT_117025

13. Acetyl-CoA:acetyl-CoA C-acetyltransferase, EC 2.3.1.16, 2.3.1.9
   CoA + acetoacetyl-CoA(4-) <-> 2 acetyl-CoA(4-)  (intracellular)
   Genes: VOLCADRAFT_75176 or VOLCADRAFT_84837

Genes: VOLCADRAFT_74021, VOLCADRAFT_75176, VOLCADRAFT_84837, cat1, VOLCADRAFT_60905, ogd1, VOLCADRAFT_117025, VOLCADRAFT_73567

Subsystem: Tryptophan metabolism